Organism: Cupriavidus nantongensis. Proteins placed by automatic annotation (unreviewed entries).

Sub-pathway: malonyl-CoA from acetyl-CoA
Step 1 of 1: biotin carboxylase (EC 6.3.4.14). Genes: A2G96_19710 (A0A142JNZ4)
  N(6)-biotinyl-L-lysyl-[protein] + hydrogencarbonate + ATP = N(6)-carboxybiotinyl-L-lysyl-[protein] + ADP + phosphate + H(+) [RHEA:13501]
Step 1 of 1: acetyl-CoA carboxytransferase (EC 2.1.3.15). Genes: accA (A2G96_07130, A0A142JHG7), accD (A2G96_16290, A0A142JM61)
  N(6)-carboxybiotinyl-L-lysyl-[protein] + acetyl-CoA = N(6)-biotinyl-L-lysyl-[protein] + malonyl-CoA [RHEA:54728]

Not placed at a step:
Other members. Genes: A2G96_18465 (A0A142JNA6), A2G96_28260 (A0A142JUA2)

Pathway: malonyl-CoA biosynthesis (lipid metabolism) in Cupriavidus nantongensis.
